One subsystem of phaeogem Pelvetia canaliculata, a genome-scale metabolic model of Pelvetia canaliculata: 5 reactions and 13 genes.

1. Sedoheptulose-7-phosphate:D-glyceraldehyde-3-phosphate
   D-sedoheptulose 7-phosphate + D-glyceraldehyde 3-phosphate <=> D-ribose 5-phosphate + D-xylulose 5-phosphate  (cytosol)
   Genes: (P_canaliculata_contig19344_9718_1) or (P_canaliculata_contig17003_8544_1) or (P_canaliculata_contig7956_21638_1) or (P_canaliculata_contig663_20046_1) or (P_canaliculata_contig6642_20056_1)

2. D-Ribose-5-phosphate ketol-isomerase
   D-ribose 5-phosphate <=> D-ribulose 5-phosphate  (cytosol)
   Genes: (P_canaliculata_contig8476_22275_1) or (P_canaliculata_contig169692_8478_1) or (P_canaliculata_contig59_19083_1) or (P_canaliculata_contig24180_11600_1) or (P_canaliculata_contig24180_11600_1 and P_canaliculata_contig169692_8478_1)

3. D-Ribulose-5-phosphate 3-epimerase
   D-ribulose 5-phosphate <=> D-xylulose 5-phosphate  (cytosol)
   Genes: (P_canaliculata_contig31857_13970_1) or (P_canaliculata_contig31857_13970_1 and P_canaliculata_contig2251_11015_1) or (P_canaliculata_contig20080_10087_1)

4. D-Fructose 6-phosphate:D-glyceraldehyde-3-phosphate glycolaldehyde transferase
   D-erythrose 4-phosphate + D-xylulose 5-phosphate <=> β-D-fructofuranose 6-phosphate + D-glyceraldehyde 3-phosphate  (cytosol)
   Genes: (P_canaliculata_contig7956_21638_1) or (P_canaliculata_contig17003_8544_1) or (P_canaliculata_contig663_20046_1) or (P_canaliculata_contig19344_9718_1) or (P_canaliculata_contig6642_20056_1)

5. Sedoheptulose-7-phosphate:D-glyceraldehyde-3-phosphate
   D-sedoheptulose 7-phosphate + D-glyceraldehyde 3-phosphate <=> β-D-fructofuranose 6-phosphate + D-erythrose 4-phosphate  (cytosol)
   Genes: P_canaliculata_contig273_12651_1

Genes: P_canaliculata_contig19344_9718_1, P_canaliculata_contig17003_8544_1, P_canaliculata_contig7956_21638_1, P_canaliculata_contig663_20046_1, P_canaliculata_contig6642_20056_1, P_canaliculata_contig8476_22275_1, P_canaliculata_contig169692_8478_1, P_canaliculata_contig59_19083_1, P_canaliculata_contig24180_11600_1, P_canaliculata_contig31857_13970_1, P_canaliculata_contig2251_11015_1, P_canaliculata_contig20080_10087_1, P_canaliculata_contig273_12651_1

Subsystem: pentose phosphate pathway (non-oxidative branch)